A KEGG organism pathway
Organism: Rhizobium binxianense (Prokaryotes > Bacteria > Alphaproteobacteria > Rhizobium)
Projected from a reference pathway through KEGG orthologs, so not all of it need apply to this organism.

[Reaction sequence 1 (genes listed for only part of it)]
Step 1: D-Glucose 1-phosphate => UDP-glucose. UTP + D-Glucose 1-phosphate <=> Diphosphate + UDP-glucose (R00289, EC 2.7.7.9). Catalysed by UTP--glucose-1-phosphate uridylyltransferase: galU (PO860_17155).
Step 2: UDP-glucose => Amylose. Reaction R00292. No gene is listed for this step.
Step 3: From the substrate of step 1: D-Glucose 1-phosphate => ADP-glucose. ATP + D-Glucose 1-phosphate <=> Diphosphate + ADP-glucose (R00948, EC 2.7.7.27). Catalysed by glucose-1-phosphate adenylyltransferase: glgC (PO860_17340).
Step 4: ADP-glucose => Amylose. ADP-glucose + Amylose <=> ADP + Amylose (R02421, EC 2.4.1.21). Catalysed by starch synthase: glgA (PO860_17345).
Step 5: Amylose <=> Starch (R02110, EC 2.4.1.18). Catalysed by 1,4-alpha-glucan branching enzyme: glgB (PO860_17335).

[Reaction sequence 2]
Step 1: Starch => D-Glucose 1-phosphate. Starch + Orthophosphate <=> Amylose + D-Glucose 1-phosphate (R02111, EC 2.4.1.1). Catalysed by glycogen phosphorylase: PO860_17330; glycogen debranching enzyme: glgX (PO860_17355).
Step 2: D-Glucose 1-phosphate <=> D-Glucose 6-phosphate (R08639, EC 5.4.2.2). Catalysed by phosphoglucomutase: PO860_17350.

[Further reactions]
  D-Glucose 1-phosphate => CDP-glucose. CTP + D-Glucose 1-phosphate <=> Diphosphate + CDP-glucose (R00956, EC 2.7.7.33). Catalysed by glucose-1-phosphate cytidylyltransferase: rfbF (PO860_21525).
  D-Glucose => D-Glucose 6-phosphate. ATP + D-Glucose <=> ADP + D-Glucose 6-phosphate (R00299, EC 2.7.1.2). Catalysed by glucokinase: PO860_21200.
  D-Glucose 6-phosphate <=> D-Fructose 6-phosphate (R00771, EC 5.3.1.9). Catalysed by glucose-6-phosphate isomerase: pgi (PO860_00675).
  UDP-glucose + D-Glucose 6-phosphate => alpha,alpha'-Trehalose 6-phosphate. UDP-glucose + alpha-D-Glucose 6-phosphate <=> UDP + alpha,alpha'-Trehalose 6-phosphate (R02737, EC 2.4.1.15). Catalysed by trehalose 6-phosphate synthase: otsA (PO860_00670).
  Cellobiose => D-Glucose. Cellobiose + H2O <=> 2 D-Glucose (R00306, EC 3.2.1.21). Catalysed by beta-glucosidase: PO860_17625.
  Cellulose => Cellodextrin. Cellulose + H2O <=> Cellulose + Cellodextrin (R11307, EC 3.2.1.4). Catalysed by endoglucanase: PO860_20665, PO860_21475.
  Cellodextrin => Cellobiose + D-Glucose. Cellodextrin + (n-2) H2O <=> (n-2) D-Glucose + Cellobiose (R02887, EC 3.2.1.21). Catalysed by beta-glucosidase: PO860_17625.
  Cellodextrin <=> Cellobiose (R11308, EC 3.2.1.4). Catalysed by endoglucanase: PO860_20665, PO860_21475.
  Maltose => D-Glucose. Maltose + H2O <=> 2 D-Glucose (R00028, EC 3.2.1.20). Catalysed by alpha-glucosidase: PO860_01805, PO860_14735.
  Sucrose => D-Glucose + D-Fructose. Sucrose + H2O <=> D-Fructose + D-Glucose (R00801, EC 3.2.1.20). Catalysed by alpha-glucosidase: PO860_01805, PO860_14735.
  D-Fructose => D-Fructose 6-phosphate. ATP + D-Fructose <=> ADP + D-Fructose 6-phosphate (R00760, EC 2.7.1.4). Catalysed by fructokinase: PO860_00665.
  UDP-glucose => Cellulose. UDP-glucose + Cellulose <=> UDP + Cellulose (R02889, EC 2.4.1.12). Catalysed by cellulose synthase (UDP-forming): bcsA (PO860_05875).
  beta-D-Glucoside => D-Glucose. beta-D-Glucoside + H2O <=> D-Glucose + ROH (R03527, EC 3.2.1.21). Catalysed by beta-glucosidase: PO860_17625.

Name of this pathway: Starch and sucrose metabolism - Rhizobium binxianense
KEGG pathway rbin00500
Class: Metabolism > Carbohydrate metabolism

[Modules complete in this genome]
  Glycogen biosynthesis, glucose-1P => glycogen/starch (M00854)
